MapMan bin: Solute transport > porins > voltage-gated anion channel (VDAC)
Species: Triticum turgidum
Database: MapMan bin assignment (PLAZA 5.0)
Identifier: 24.4.1
Parent bin: Solute transport > porins

Genes assigned to this bin (13):
TRITD4Bv1G189840, TRITD3Bv1G144760, TRITD5Av1G242330, TRITD1Bv1G198380, TRITD7Av1G053290, TRITD1Av1G203950, TRITD3Av1G166310, TRITD5Bv1G115590, TRITD4Av1G016780, TRITD3Bv1G123330, TRITD4Bv1G154770, TRITD3Av1G134990, TRITD5Av1G137650
